A KEGG organism pathway
Organism: Bartonella henselae Houston-1 (Prokaryotes > Bacteria > Alphaproteobacteria > Bartonella)
Projected from a reference pathway through KEGG orthologs, so not all of it need apply to this organism.

## Reactions
* 1-Acyl-sn-glycerol 3-phosphate => Phosphatidate. Phosphatidate + CoA <=> 1-Acyl-sn-glycerol 3-phosphate + Acyl-CoA (R02241, EC 2.3.1.51). Catalysed by 1-acyl-sn-glycerol-3-phosphate acyltransferase: plsC (BH16290).
* Acyl phosphate + sn-Glycerol 3-phosphate => 1-Acyl-sn-glycerol 3-phosphate. Acyl phosphate + sn-Glycerol 3-phosphate <=> 1-Acyl-sn-glycerol 3-phosphate + Orthophosphate (R12241, EC 2.3.1.275). Catalysed by acyl phosphate:glycerol-3-phosphate acyltransferase: BH08180.
* D-Glyceraldehyde <=> D-Glycerate. D-Glyceraldehyde + NAD+ + H2O <=> D-Glycerate + NADH + H+ (R01752, EC 1.2.1.3). Catalysed by aldehyde dehydrogenase (NAD+): aldA (BH03830).
* Acyl-[acyl-carrier protein] => Acyl phosphate. Acyl-[acyl-carrier protein] + Orthophosphate <=> Acyl phosphate + Acyl-carrier protein (R12240, EC 2.3.1.274). Catalysed by phosphate acyltransferase: plsX (BH07620).

This pathway is Glycerolipid metabolism - Bartonella henselae Houston-1.
KEGG pathway bhe00561
Class: Metabolism > Lipid metabolism
